One subsystem of KBase model GCF_000172995.2, a genome-scale metabolic model of Halogeometricum borinquense DSM 11551: 6 reactions and 3 genes.
The model file names no subsystems; reactions are grouped by the subsystem or pathway that their identifiers have in BiGG, VMH, KEGG or MetaCyc, so a group may be only a fragment of its pathway.

1. Biotin synthase, EC 2.8.1.6
   S-Adenosyl-L-methionine + S + Dethiobiotin => L-Methionine + H+ + BIOT + 5'-Deoxyadenosine  (cytosol)
   Genes: bioB [HBOR_RS15775]

2. thiazole phosphate synthesis
   ATP + L-Tyrosine + L-Cysteine + 1-deoxy-D-xylulose5-phosphate => H2O + CO2 + PPi + AMP + L-Alanine + 2 H+ + 4-Methyl-5--2-phosphoethyl-thiazole + 4-Hydroxy-benzylalcohol  (cytosol)
   Genes: ubaA [HBOR_RS12815]

3. Cobalt-precorrin-2 C(20)-methyltransferase, EC 2.1.1.151
   S-Adenosyl-L-methionine + 2 H+ + Cobalt-precorrin 2 <=> S-Adenosyl-homocysteine + Cobalt-precorrin 3  (cytosol)
   Genes: HBOR_RS01700

4. 4-amino-2-methyl-5-phosphomethylpyrimidine synthetase
   H2O + NAD + AIR => NADH + 2 Formate + 4 H+ + 4-Amino-5-phosphomethyl-2-methylpyrimidine  (cytosol)

5. S-adenosylmethione:2-demethylmenaquinone methyltransferase
   S-Adenosyl-L-methionine + 2-Demethylmenaquinone 8 => S-Adenosyl-homocysteine + H+ + Menaquinone 8  (cytosol)

6. protoporphyrinogen oxidase (anaerobic), EC 1.3.3.4
   3 Fumarate + ProtoporphyrinogenIX => 3 Succinate + Protoporphyrin  (cytosol)

Subsystem: Cofactor and Prosthetic Group Biosynthesis